Lipoprotein biosynthesis (signal peptide cleavage) in Scopulibacillus darangshiensis

Class: Protein modification. Proteins placed by automatic annotation (unreviewed entries).

Other members. Genes: lspA (EV207_11234, A0A4R2P578)
